Organism: Yoonia vestfoldensis SMR4r, genome GCF_002158905.1 (Alphaproteobacteria); 21 of 21 orthologous groups of one pathway present.

- RpsA, Ribosomal protein S1 (COG0539): LOKVESSMR4R_RS11010 (WP_087208366.1, 556 aa)
- RpsB, Ribosomal protein S2 (COG0052): LOKVESSMR4R_RS07435 (WP_087207120.1, 261 aa)
- RpsC, Ribosomal protein S3 (COG0092): LOKVESSMR4R_RS01200 (WP_087205946.1, 238 aa)
- RpsD, Ribosomal protein S4 or related protein (COG0522): LOKVESSMR4R_RS02215 (WP_087212417.1, 206 aa)
- RpsE, Ribosomal protein S5 (COG0098): LOKVESSMR4R_RS01265 (WP_087205956.1, 192 aa)
- RpsF, Ribosomal protein S6 (COG0360): LOKVESSMR4R_RS08550 (WP_087207500.1, 127 aa)
- RpsG, Ribosomal protein S7 (COG0049): LOKVESSMR4R_RS01145 (WP_087205941.1, 156 aa)
- RpsH, Ribosomal protein S8 (COG0096): LOKVESSMR4R_RS01250 (WP_087205953.1, 130 aa)
- RpsI, Ribosomal protein S9 (COG0103): LOKVESSMR4R_RS07200 (WP_087207041.1, 163 aa)
- RpsJ, Ribosomal protein S10 (COG0051): LOKVESSMR4R_RS01165 (WP_087212326.1, 103 aa)
- RpsK, Ribosomal protein S11 (COG0100): LOKVESSMR4R_RS15200 (WP_019953332.1, 129 aa)
- RpsL, Ribosomal protein S12 (COG0048): LOKVESSMR4R_RS01140 (WP_087205940.1, 123 aa)
- RpsM, Ribosomal protein S13 (COG0099): LOKVESSMR4R_RS15205 (WP_087210178.1, 122 aa)
- RpsN, Ribosomal protein S14 (COG0199): LOKVESSMR4R_RS01245 (WP_087205952.1, 101 aa)
- RpsO, Ribosomal protein S15P/S13E (COG0184): LOKVESSMR4R_RS18750 (WP_087213612.1, 89 aa)
- RpsP, Ribosomal protein S16 (COG0228): LOKVESSMR4R_RS13500 (WP_204248677.1, 128 aa)
- RpsQ, Ribosomal protein S17 (COG0186): LOKVESSMR4R_RS01225 (WP_087205949.1, 76 aa)
- RpsR, Ribosomal protein S18 (COG0238): LOKVESSMR4R_RS08555 (WP_087207502.1, 75 aa)
- RpsS, Ribosomal protein S19 (COG0185): LOKVESSMR4R_RS01190 (WP_007206609.1, 92 aa)
- RpsT, Ribosomal protein S20 (COG0268): LOKVESSMR4R_RS16470 (WP_087210810.1, 87 aa)
- RpsU, Ribosomal protein S21 (COG0828): LOKVESSMR4R_RS00880 (WP_007206547.1, 68 aa), LOKVESSMR4R_RS04230 (WP_087206452.1, 68 aa)

Pathway or system: Ribosome 30S subunit.
